Peptidoglycan biosynthesis in Paraburkholderia phytofirmans PsJN

Class: Cell wall biogenesis. Proteins placed by automatic annotation (unreviewed entries).

Member: glutamate racemase (EC 5.1.1.3). Genes: murI (Bphyt_1411, B2T2L5)
  L-glutamate = D-glutamate [RHEA:12813]
Member: UDP-N-acetylmuramoyl-L-alanyl-D-glutamate--2,6-diaminopimelate ligase (EC 6.3.2.13). Genes: murE (Bphyt_3475, B2SYX5)
  UDP-N-acetyl-alpha-D-muramoyl-L-alanyl-D-glutamate + meso-2,6-diaminopimelate + ATP = UDP-N-acetyl-alpha-D-muramoyl-L-alanyl-gamma-D-glutamyl-meso-2,6-diaminopimelate + ADP + phosphate + H(+) [RHEA:23676]
Member: peptidoglycan glycosyltransferase (EC 2.4.99.28). Genes: ftsW (Bphyt_3471, B2SYX7), mrdB (Bphyt_0322, B2T1L8), Bphyt_2013 (B2T4A9), Bphyt_2296 (B2T534), Bphyt_3603 (B2T710)
  [GlcNAc-(1->4)-Mur2Ac(oyl-L-Ala-gamma-D-Glu-L-Lys-D-Ala-D-Ala)](n)-di-trans,octa-cis-undecaprenyl diphosphate + beta-D-GlcNAc-(1->4)-Mur2Ac(oyl-L-Ala-gamma-D-Glu-L-Lys-D-Ala-D-Ala)-di-trans,octa-cis-undecaprenyl diphosphate = [GlcNAc-(1->4)-Mur2Ac(oyl-L-Ala-gamma-D-Glu-L-Lys-D-Ala-D-Ala)](n+1)-di-trans,octa-cis-undecaprenyl diphosphate + di-trans,octa-cis-undecaprenyl diphosphate + H(+) [RHEA:23708]
Member: UDP-N-acetylmuramoyl-tripeptide--D-alanyl-D-alanine ligase (EC 6.3.2.10). Genes: murF (Bphyt_3474, B2SYY0)
  D-alanyl-D-alanine + UDP-N-acetyl-alpha-D-muramoyl-L-alanyl-gamma-D-glutamyl-meso-2,6-diaminopimelate + ATP = UDP-N-acetyl-alpha-D-muramoyl-L-alanyl-gamma-D-glutamyl-meso-2,6-diaminopimeloyl-D-alanyl-D-alanine + ADP + phosphate + H(+) [RHEA:28374]
Other members. Genes: Bphyt_0498 (B2SWX9), murJ (Bphyt_3202, B2SY59), ftsI (Bphyt_3476, B2SYY1), mrdA (Bphyt_0323, B2T1L9), ftsI (Bphyt_6002, B2T866)
